A KEGG organism pathway
Organism: Acidihalobacter aeolianus (Prokaryotes > Bacteria > other Gammaproteobacteria > Acidihalobacter)
The steps and any description are KEGG's general ones. This genome's genes are matched to them by orthology.

## Reactions
L-Leucine <=> 4-Methyl-2-oxopentanoate. L-Leucine + 2-Oxoglutarate <=> 4-Methyl-2-oxopentanoate + L-Glutamate (R01090, EC 2.6.1.42). Catalysed by branched-chain amino acid aminotransferase: BJI67_00655, BJI67_03015.
Enzyme N6-(dihydrolipoyl)lysine => Enzyme N6-(lipoyl)lysine. Enzyme N6-(dihydrolipoyl)lysine + NAD+ <=> Enzyme N6-(lipoyl)lysine + NADH + H+ (R07618, EC 1.8.1.4). Catalysed by dihydrolipoyl dehydrogenase: BJI67_00185, BJI67_07030, BJI67_11105, BJI67_12110, BJI67_15560.
(S)-3-Hydroxyisobutyrate <=> (S)-Methylmalonate semialdehyde. (S)-3-Hydroxyisobutyrate + NAD+ <=> (S)-Methylmalonate semialdehyde + NADH + H+ (R05066, EC 1.1.1.31). Catalysed by 3-hydroxyisobutyrate dehydrogenase: BJI67_00760.
L-Valine <=> 3-Methyl-2-oxobutanoic acid. L-Valine + 2-Oxoglutarate <=> 3-Methyl-2-oxobutanoic acid + L-Glutamate (R01214, EC 2.6.1.42). Catalysed by branched-chain amino acid aminotransferase: BJI67_00655, BJI67_03015.
2-Methyl-3-oxopropanoate => Propanoyl-CoA. 2-Methyl-3-oxopropanoate + CoA + NAD+ <=> Propanoyl-CoA + CO2 + NADH + H+ (R00922, EC 1.2.1.27). Catalysed by malonate-semialdehyde dehydrogenase (acetylating) / methylmalonate-semialdehyde dehydrogenase: BJI67_05355.
L-Isoleucine <=> (S)-3-Methyl-2-oxopentanoic acid. L-Isoleucine + 2-Oxoglutarate <=> (S)-3-Methyl-2-oxopentanoic acid + L-Glutamate (R02199, EC 2.6.1.42). Catalysed by branched-chain amino acid aminotransferase: BJI67_00655, BJI67_03015.
L-3-Aminoisobutanoate <=> (S)-Methylmalonate semialdehyde. L-Alanine + (S)-Methylmalonate semialdehyde <=> Pyruvate + L-3-Aminoisobutanoate (R04187, EC 2.6.1.18). Catalysed by beta-alanine--pyruvate transaminase: BJI67_05365.

Name of this pathway: Valine, leucine and isoleucine degradation - Acidihalobacter aeolianus
KEGG pathway aaeo00280
Class: Metabolism > Amino acid metabolism
